# Aqp7
Organism: Mus musculus (translated from human by orthology)
Evidence: text mining, prediction, high-throughput screens or automatic expansion of pathway diagrams; not curated as such by hand
Identifier: O54794
Protein name: Aquaporin-7

Text-mined or predicted regulation:
1. Ppara (Peroxisome proliferator-activated receptor alpha) induces transcription of Aqp7 [GEREDB; PMID 17245390]
2. Transcription factors without a cited paper, each regulates transcription of Aqp7: Cebpa [ARACNe-GTEx, PAZAR, DoRothEA confidence D]; Ctcf, Egr1, Ets1, Fos, Foxa1, Gata3, Hnf4a, Mitf, Stat1, Tfap2c [PAZAR, DoRothEA confidence D]